Clade-specific metabolism > Brassicaceae
Allium sativum, MapMan bin assignment (PLAZA 5.0)

Identifier: 30.1
Parent bin: Clade-specific metabolism
Child terms with annotated genes: Clade-specific metabolism > Brassicaceae > glucosinolate biosynthesis (13); Clade-specific metabolism > Brassicaceae > glucosinolate degradation (1)

Clade-specific metabolism > Brassicaceae > glucosinolate biosynthesis (13):
- Asa6G07041
- Asa7G00701
- Asa5G01261
- Asa5G01533
- Asa6G01183
- Asa2G01149
- Asa0G04726
- Asa6G01184
- Asa5G05008
- Asa0G05509
- Asa5G01241
- Asa2G02594
- Asa5G01240

Clade-specific metabolism > Brassicaceae > glucosinolate degradation (1):
- Asa1G02252
